Cell wall organisation > pectin > modification and degradation > polygalacturonase activities > polygalacturonase (QRT2)
Aegilops tauschii, MapMan bin assignment (PLAZA 5.0)

Identifier: 21.3.5.1.1
Parent bin: Cell wall organisation > pectin > modification and degradation > polygalacturonase activities

Genes assigned to this bin (3):
- AET1Gv20308500
- AET5Gv21063500
- AET5Gv21063600
